One subsystem of Path2Models BMID000000141663, a genome-scale metabolic model of Cronobacter turicensis (strain DSM 18703 / LMG 23827 / z3032): 3 reactions and 2 genes.
The model assigns no subsystems; reactions are grouped by the KEGG pathway of their KEGG reaction, so a group may be only a fragment of its pathway. Arrows are two-way because the pipeline did not curate directions.

reaction | equation | compartment | EC | gene rule | PMID
dienelactone hydrolase | H2O + 3-Chloro-2-methyldienelactone ⇌ H(+) + 3-chloro-2-methyl-maleylacetate | intracellular | 3.1.1.45 | CTU_02610 | -
dienelactone hydrolase | H2O + 2-chloro-5-methyl-dienelactone ⇌ H(+) + 2-chloro-5-methyl-maleylacetate | intracellular | 3.1.1.-, 3.1.1.45 | CTU_02610 | -
Toluene,NADPH:oxogen oxidoreductase (3-hydroxylating) | H2O + 3-phenylphenol + NADP(+) ⇌ H(+) + dioxygen + NADPH + toluene | intracellular | 1.14.13.- | CTU_13440 | -

Genes: CTU_02610, CTU_13440

Subsystem: Toluene degradation